# Aminoacyl-tRNA biosynthesis - Candidatus Phycorickettsia trachydisci
KEGG pathway ptc00970
Organism: Candidatus Phycorickettsia trachydisci (Prokaryotes > Bacteria > Alphaproteobacteria > Phycorickettsia)
Derived from the reference map by orthology, which does not show that the pathway is active here.
Class: Genetic Information Processing > Translation

Reactions
L-Glutamate => L-Glutamyl-tRNA(Glu). tRNA(Glu) + L-Glutamate + ATP <=> L-Glutamyl-tRNA(Glu) + Diphosphate + AMP (R05578, EC 6.1.1.17). Catalysed by glutamyl-tRNA synthetase: phytr_10790, phytr_350.

Other genes on the map
phytr_5320: tRNA-Ala [K14218]
phytr_8050: tRNA-Ala [K14218]
phytr_4820: tRNA-Arg [K14219]
phytr_5560: tRNA-Arg [K14219]
phytr_8160: tRNA-Arg [K14219]
phytr_8890: tRNA-Arg [K14219]
phytr_7010: tRNA-Asn [K14220]
phytr_5940: tRNA-Asp [K14221]
phytr_4160: tRNA-Cys [K14222]
phytr_1710: tRNA-Gln [K14223]
phytr_4840: tRNA-Glu [K14224]
phytr_1330: tRNA-Gly [K14225]
phytr_8000: tRNA-Gly [K14225]
phytr_7230: tRNA-His [K14226]
phytr_7180: tRNA-Ile [K14227]
phytr_190: tRNA-Leu [K14228]
phytr_5900: tRNA-Leu [K14228]
phytr_7550: tRNA-Leu [K14228]
phytr_9040: tRNA-Leu [K14228]
phytr_9240: tRNA-Lys [K14229]
phytr_2290: tRNA-Met [K14230]
phytr_2600: tRNA-Met [K14230]
phytr_8690: tRNA-Met [K14230]
phytr_820: tRNA-Phe [K14231]
phytr_3330: tRNA-Pro [K14232]
phytr_11040: tRNA-Ser [K14233]
phytr_3650: tRNA-Ser [K14233]
phytr_900: tRNA-Ser [K14233]
phytr_1200: tRNA-Thr [K14234]
phytr_5170: tRNA-Thr [K14234]
phytr_7500: tRNA-Thr [K14234]
phytr_12420: tRNA-Trp [K14235]
phytr_8010: tRNA-Tyr [K14236]
phytr_4620: tRNA-Val [K14237]
phytr_5620: tRNA-Val [K14237]
phytr_4730: Glutamyl-tRNA(Gln) amidotransferase subunit
phytr_4720: aspartyl/glutamyl-tRNA amidotransferase subunit
phytr_4740: aspartyl/glutamyl-tRNA amidotransferase subunit
